# Homologous recombination - Rickettsia sp. MEAM1 (Bemisia tabaci)
KEGG pathway ric03440
Organism: Rickettsia sp. MEAM1 (Bemisia tabaci) (Prokaryotes > Bacteria > Alphaproteobacteria > Rickettsia)
The steps and any description are KEGG's general ones. This genome's genes are matched to them by orthology.
Only part of this genome's gene assignments is listed here.
Class: Genetic Information Processing > Replication and repair

Homologous recombination (HR) is essential for the accurate repair of DNA double-strand breaks (DSBs), potentially lethal lesions. HR takes place in the late S-G2 phase of the cell cycle and involves the generation of a single-stranded region of DNA, followed by strand invasion, formation of a Holliday junction, DNA synthesis using the intact strand as a template, branch migration and resolution. It is investigated that RecA/Rad51 family proteins play a central role. The breast cancer susceptibility protein Brca2 and the RecQ helicase BLM (Bloom syndrome mutated) are tumor suppressors that maintain genome integrity, at least in part, through HR.

Genes
BA173_01025: polyribonucleotide nucleotidyltransferase [K00962; EC 2.7.7.8]
BA173_05810: replicative DNA helicase [K02314; EC 5.6.2.3]
BA173_02405: DNA primase [K02316; EC 2.7.7.101]
BA173_04245: DNA polymerase III subunit alpha [K02337; EC 2.7.7.7]
BA173_06580: DNA polymerase III subunit beta [K02338; EC 2.7.7.7]
BA173_04075: DNA polymerase III subunit chi [K02339; EC 2.7.7.7]
BA173_05150: DNA polymerase III subunit delta [K02340; EC 2.7.7.7]
BA173_04915: DNA polymerase III subunit delta' [K02341; EC 2.7.7.7]
BA173_04330: DNA polymerase III subunit epsilon [K02342; EC 2.7.7.7]
BA173_02830: DNA polymerase III, subunit gamma and tau [K02343; EC 2.7.7.7]
BA173_04115: single-stranded DNA-binding protein [K03111]
BA173_06360: Holliday junction DNA helicase RuvA [K03550]
BA173_06945: ATP-dependent DNA helicase RecG [K03655; EC 5.6.2.4]
BA173_00530: ATP-dependent DNA helicase PcrA [K03657; EC 5.6.2.4]
BA173_05830: primosomal protein N' [K04066; EC 5.6.2.4]
BA173_02335: recombination protein RecR [K06187]
BA173_01995: single-stranded-DNA-specific exonuclease RecJ [K07462; EC 3.1.-.-]
BA173_04320: AAA family ATPase [K16898; EC 5.6.2.4, 3.1.-.-]
BA173_06660: hypothetical protein [K16899; EC 5.6.2.4, 3.1.-.-]
